# Non-homologous end-joining - Chryseobacterium chendengshani
KEGG pathway cchn03450
Organism: Chryseobacterium chendengshani (Prokaryotes > Bacteria > Bacteroidota > Chryseobacterium)
Projected from a reference pathway through KEGG orthologs, so not all of it need apply to this organism.
Only part of this genome's gene assignments is listed here.
Class: Genetic Information Processing > Replication and repair

## Genes
  ligD (K0U91_08645): bifunctional non-homologous end joining protein LigD [K01971; EC 6.5.1.1]
